A KEGG organism pathway
Organism: Brevipalpus obovatus (Eukaryotes > Animals > other Arthropods > Chelicerates)
Derived from the reference map by orthology, which does not show that the pathway is active here.
Only part of this genome's gene assignments is listed here.

## Genes
  141854577: ATP-binding cassette, subfamily C (CFTR/MRP), member 1 [K05665; EC 7.6.2.3]

Name of this pathway: Folate transport and metabolism - Brevipalpus obovatus
KEGG pathway bobo04981
Class: Organismal Systems > Digestive system
